# Cytoskeleton in muscle cells - Pseudonocardia dioxanivorans
KEGG pathway pdx04820
Organism: Pseudonocardia dioxanivorans (Prokaryotes > Bacteria > Actinomycetota > Pseudonocardia)
Genes are placed on KEGG's reference pathway by orthology. The organism may not use every step.
Class: Cellular Processes > Cell motility

## Genes
Psed_4806: hypothetical protein [K06236]
Psed_3058: hypothetical protein [K06236]
Psed_0896: Enolase [K01689; EC 4.2.1.11]
